Organism: Algimonas arctica. Proteins placed by automatic annotation (unreviewed entries).

Member: trehalose-phosphatase (EC 3.1.3.12). Genes: GCM10009069_30340 (A0A8J3CSG4)
  alpha,alpha-trehalose 6-phosphate + H2O = alpha,alpha-trehalose + phosphate [RHEA:23420]

Pathway: trehalose biosynthesis (glycan biosynthesis) in Algimonas arctica.
